Tetrahydrofolate interconversion in Thermoanaerobacterium aotearoense SCUT27

Class: One-carbon metabolism. Proteins placed by automatic annotation (unreviewed entries).

Member: glycine hydroxymethyltransferase (EC 2.1.2.1). Genes: glyA (V518_2527, W9EC12)
  (6R)-5,10-methylene-5,6,7,8-tetrahydrofolate + glycine + H2O = (6S)-5,6,7,8-tetrahydrofolate + L-serine [RHEA:15481]
Member: methylenetetrahydrofolate reductase (NADH) (EC 1.5.1.54); methylenetetrahydrofolate reductase [NAD(P)H] (EC 1.5.1.20). Genes: V518_1678 (W9E8N6)
  (6S)-5-methyl-5,6,7,8-tetrahydrofolate + NAD(+) = (6R)-5,10-methylene-5,6,7,8-tetrahydrofolate + NADH + H(+) [RHEA:19821]
Member: formate--tetrahydrofolate ligase (EC 6.3.4.3). Genes: fhs (V518_1125, W9E9Q0)
  (6S)-5,6,7,8-tetrahydrofolate + formate + ATP = (6R)-10-formyltetrahydrofolate + ADP + phosphate [RHEA:20221]
Member: methenyltetrahydrofolate cyclohydrolase (EC 3.5.4.9); methylenetetrahydrofolate dehydrogenase (NADP(+)) (EC 1.5.1.5). Genes: folD (V518_0577, W9EHS1)
  (6R)-5,10-methenyltetrahydrofolate + H2O = (6R)-10-formyltetrahydrofolate + H(+) [RHEA:23700]
  (6R)-5,10-methylene-5,6,7,8-tetrahydrofolate + NADP(+) = (6R)-5,10-methenyltetrahydrofolate + NADPH [RHEA:22812]
